Glycerol degradation via glycerol kinase pathway in Afifella marina DSM 2698

Class: Polyol metabolism. Proteins placed by automatic annotation (unreviewed entries).

Sub-pathway: sn-glycerol 3-phosphate from glycerol
Step 1 of 1: glycerol kinase (EC 2.7.1.30). Genes: glpK (SAMN03080610_00207, A0A1G5M724)
  glycerol + ATP = sn-glycerol 3-phosphate + ADP + H(+) [RHEA:21644]
